DUMP biosynthesis in Paraconexibacter algicola

Class: Pyrimidine metabolism. Proteins placed by automatic annotation (unreviewed entries).

Sub-pathway: dUMP from dCTP
Step 1 of 1: dCTP deaminase (dUMP-forming) (EC 3.5.4.30). Genes: dcd (C7Y72_03090, A0A2T4UHM9)
  dCTP + 2 H2O = dUMP + NH4(+) + diphosphate [RHEA:19205]

Sub-pathway: dUMP from dCTP (dUTP route)
Step 2 of 2: dUTP diphosphatase (EC 3.6.1.23). Genes: dut (C7Y72_20475, A0A2T4UCL4)
  dUTP + H2O = dUMP + diphosphate + H(+) [RHEA:10248]
